Organism: Saccharomyces cerevisiae

Inferred computationally, by protein orthology, from the curated human pathway; names of forms and residue numbers follow that pathway's proteins.

Steps (the source gives no order):

Step 1: ATP2B4 binds to NOS1, inhibiting it
Equation: NOS1 (NCP1) [cytosol] + ATP2B4 (PMC1) [plasma membrane] => ATP2B4:NOS1 [plasma membrane]
Where:
  ATP2B4:NOS1 = complex of NOS1 (NCP1), ATP2B4 (PMC1)
References, PMID: 19278978, 23549614

Step 2: PMCA extrusion of Ca2+
Equation: Ca2+ [cytosol] => Ca2+ [extracellular region]
Enzyme or catalyst: PMCAs [plasma membrane], P-type calcium transporter activity (EC 7.2.2.10)
Where:
  PMCAs = any of ATP2B1 (PMC1), ATP2B2 (PMC1), ATP2B4 (PMC1)
References, PMID: 5961668, 2844759, 15709690, 6218823

Genes (2): NCP1, PMC1

Pathway: Ion homeostasis
Reactome R-SCE-5578775; GO: regulation of cardiac conduction (GO:1903779)

Parent pathway: Cardiac conduction

References, PMID: 17017901, 26140724